Organism: Bartonella tribocorum CIP 105476. Proteins placed by automatic annotation (unreviewed entries).

Sub-pathway: L-valine from pyruvate
Step 1 of 4: acetolactate synthase (EC 2.2.1.6). Genes: ilvB (BT_1560, A9IW76)
  2 pyruvate + H(+) = (2S)-2-acetolactate + CO2 [RHEA:25249]
Step 4 of 4: branched-chain-amino-acid transaminase (EC 2.6.1.42). Genes: ilvE (BT_1376, A9IVK9)
  L-leucine + 2-oxoglutarate = 4-methyl-2-oxopentanoate + L-glutamate [RHEA:18321]
  L-valine + 2-oxoglutarate = 3-methyl-2-oxobutanoate + L-glutamate [RHEA:24813]
  L-isoleucine + 2-oxoglutarate = (S)-3-methyl-2-oxopentanoate + L-glutamate [RHEA:24801]

Pathway: L-valine biosynthesis (amino-acid biosynthesis) in Bartonella tribocorum CIP 105476.
